# Arginine biosynthesis - Henckelia pumila
KEGG pathway hpum00220
Organism: Henckelia pumila (Eukaryotes > Plants > Eudicots > African violet family)
Derived from the reference map by orthology, which does not show that the pathway is active here.
Only part of this genome's gene assignments is listed here.
Class: Metabolism > Amino acid metabolism

[Arginine biosynthesis, ornithine => arginine (module M00844, complete in this genome)]
(1) Carbamoyl phosphate + L-Ornithine => L-Citrulline. Carbamoyl phosphate + L-Ornithine <=> Orthophosphate + L-Citrulline (R01398, EC 2.1.3.3). Catalysed by ornithine carbamoyltransferase: 140874977.
(2) L-Citrulline + L-Aspartate => N-(L-Arginino)succinate. ATP + L-Citrulline + L-Aspartate <=> AMP + Diphosphate + N-(L-Arginino)succinate (R01954, EC 6.3.4.5). Catalysed by argininosuccinate synthase: 140887014.
(3) N-(L-Arginino)succinate => L-Arginine + Fumarate. N-(L-Arginino)succinate <=> Fumarate + L-Arginine (R01086, EC 4.3.2.1). Catalysed by argininosuccinate lyase: 140890931.

[Arginine biosynthesis, glutamate => acetylcitrulline => arginine (module M00845, partly present)]
(1) L-Glutamate => N-Acetyl-L-glutamate. Acetyl-CoA + L-Glutamate <=> CoA + N-Acetyl-L-glutamate (R00259, EC 2.3.1.1). Catalysed by amino-acid N-acetyltransferase: 140888936.
(2) N-Acetyl-L-glutamate => N-Acetyl-L-glutamate 5-phosphate. ATP + N-Acetyl-L-glutamate <=> ADP + N-Acetyl-L-glutamate 5-phosphate (R02649, EC 2.7.2.8). Catalysed by acetylglutamate kinase: 140883351.
(3) N-Acetyl-L-glutamate 5-phosphate => N-Acetyl-L-glutamate 5-semialdehyde. N-Acetyl-L-glutamate 5-semialdehyde + Orthophosphate + NADP+ <=> N-Acetyl-L-glutamate 5-phosphate + NADPH + H+ (R03443, EC 1.2.1.38). Catalysed by N-acetyl-gamma-glutamyl-phosphate reductase: 140864156.
(4) N-Acetyl-L-glutamate 5-semialdehyde => N-Acetylornithine. Reaction R02283.
(5) N-Acetylornithine + Carbamoyl phosphate => N-Acetyl-L-citrulline. Reaction R07245.
(6) N-Acetyl-L-citrulline => L-Citrulline. N-Acetyl-L-citrulline + H2O <=> Acetate + L-Citrulline (R09107, EC 3.5.1.16). Catalysed by acetylornithine deacetylase: 140873649.
(7) L-Citrulline + L-Aspartate => N-(L-Arginino)succinate. Reaction R01954 (140887014), as in step 2 of module M00844.
(8) N-(L-Arginino)succinate => L-Arginine + Fumarate. Reaction R01086 (140890931), as in step 3 of module M00844.

[Ornithine-ammonia cycle (module M00978, partly present)]
(1) Ammonia => L-Glutamine. ATP + L-Glutamate + Ammonia <=> ADP + Orthophosphate + L-Glutamine (R00253, EC 6.3.1.2). Catalysed by glutamine synthetase: 140872960, 140879565, 140880902.
(2) L-Glutamine => Carbamoyl phosphate. 2 ATP + L-Glutamine + HCO3- + H2O <=> 2 ADP + Orthophosphate + L-Glutamate + Carbamoyl phosphate (R00575, EC 6.3.5.5). Catalysed by carbamoyl-phosphate synthase large subunit: 140873632; carbamoyl-phosphate synthase small subunit: 140864466.
(3) Carbamoyl phosphate => L-Citrulline. Reaction R01398 (140874977), as in step 1 of module M00844.
(4) L-Citrulline => N-(L-Arginino)succinate. Reaction R01954 (140887014), as in step 2 of module M00844.
(5) N-(L-Arginino)succinate => L-Arginine. Reaction R01086 (140890931), as in step 3 of module M00844.
(6) L-Arginine => CO2 + Ammonia. Reaction R13308.

[Further reactions]
- N-Acetylornithine => L-Ornithine. N-Acetylornithine + H2O <=> Acetate + L-Ornithine (R00669, EC 3.5.1.14, 3.5.1.16). Catalysed by acetylornithine deacetylase: 140873649; aminoacylase: 140881834.
- L-Arginine => L-Ornithine + Urea. L-Arginine + H2O <=> L-Ornithine + Urea (R00551, EC 3.5.3.1). Catalysed by arginase: 140891085.
- L-Glutamate <=> Ammonia. L-Glutamate + NAD+ + H2O <=> 2-Oxoglutarate + Ammonia + NADH + H+ (R00243, EC 1.4.1.3). Catalysed by glutamate dehydrogenase (NAD(P)+): 140890923.
- L-Glutamate <=> Ammonia. L-Glutamate + NADP+ + H2O <=> 2-Oxoglutarate + Ammonia + NADPH + H+ (R00248, EC 1.4.1.3, 1.4.1.4). Catalysed by glutamate dehydrogenase (NAD(P)+): 140890923; glutamate dehydrogenase (NADP+): 140860059.
- L-Glutamine => Ammonia. L-Glutamine + H2O <=> L-Glutamate + Ammonia (R00256, EC 6.3.5.5). Catalysed by carbamoyl-phosphate synthase large subunit: 140873632; carbamoyl-phosphate synthase small subunit: 140864466.
- Urea => Ammonia + HCO3-. Urea + 2 H2O <=> HCO3- + 2 Ammonia (R13420, EC 3.5.1.5). Catalysed by urease: 140873456.
- 2-Oxoglutarate => L-Glutamate. L-Alanine + 2-Oxoglutarate <=> Pyruvate + L-Glutamate (R00258, EC 2.6.1.2). Catalysed by alanine transaminase: 140879635; glutamate--glyoxylate aminotransferase: 140871216.
- 2-Oxoglutarate => L-Glutamate. L-Aspartate + 2-Oxoglutarate <=> Oxaloacetate + L-Glutamate (R00355, EC 2.6.1.1). Catalysed by aspartate aminotransferase, chloroplastic: 140875314; aspartate aminotransferase, cytoplasmic: 140867449; aspartate aminotransferase, mitochondrial: 140886804.

[Modules complete in this genome]
- Arginine biosynthesis, ornithine => arginine (M00844)
